# Valine, leucine and isoleucine biosynthesis - Microbacterium fluminis CJ88
KEGG pathway mflm00290
Organism: Microbacterium fluminis CJ88
The steps and any description are KEGG's general ones. This genome's genes are matched to them by orthology.
Only part of this genome's gene assignments is listed here.
Class: Metabolism > Amino acid metabolism

Reactions
* L-Threonine => 2-Oxobutanoate. L-Threonine <=> 2-Oxobutanoate + Ammonia (R00996, EC 4.3.1.19). Catalysed by threonine dehydratase: ilvA (ACSJDX_09770).

Modules complete in this genome
* Isoleucine biosynthesis, threonine => 2-oxobutanoate => isoleucine (M00570)
